abscisic acid degradation by glucosylation

Organism: Arabidopsis lyrata
Source: AlyrataCyc enzyme list, placed on PMN pathways by enzyme name (computationally predicted pathway/genome database)

Reaction steps:
1. UDP-α-D-glucose + 2-cis-abscisate => β-D-glucopyranosyl abscisate + UDP (EC 2.4.1.263; RXN-8155)
   enzyme: abscisic acid glucosyltransferase, encoded by AL7G39960, AL7G17240, AL7G40350, AL7G40320, AL3G35930, AL3G35890, AL3G35920, AL1G15380, AL1G15430, AL4G13140, AL4G13150, AL7G40310
   follows step 2
2. β-D-glucopyranosyl abscisate + H2O => 2-cis-abscisate + D-glucopyranose + H+ (EC 3.2.1.175; RXN-11469)
   no enzyme is linked to this step in the database

Genes (12): AL7G39960, AL7G17240, AL7G40350, AL7G40320, AL3G35930, AL3G35890, AL3G35920, AL1G15380, AL1G15430, AL4G13140, AL4G13150, AL7G40310

Identifier: PWY-5272
Synonyms: abscisic acid inactivation; abscisic acid degradation II; ABA conjugation pathway; abscisic acid conjugation pathway
Pathway class: Abscisic Acid Degradation; Metabolite Interconversion
Linked pathways: 2-cis-abscisate -> abscisic acid biosynthesis
Expected taxonomic range: Embryophyta
Evidence in the reference record: author statement, experimental
References: PMID 15862093, 12114582

Summary (from the reference record of this pathway):
General Information: The plant hormone abscisic acid (ABA) is involved in the regulation of several crucial physiological and developmental processes in plants, as well as in the adaptative responses to environmental stresses. The regulation of these processes hinges on the size of the bioactive ABA pool. This pool is thought to be maintained through a finely tuned equilibrium between ABA biosynthesis and catabolism. Among the ABA catabolic pathways, the 8'-hydroxylation pathway leading to the formation of phaseic acid (PA) appears to be the major regulation point. Another important ABA catabolic route operates through the conjugation of ABA (or its hydroxylated derivatives such as PA) with glucose. One of the most widespread conjugates is β-D-glucopyranosyl abscisate (ABA-GE) [PMID 16662451]. ABA conjugates are thought to be physiologically inactive and to accumulate in vacuoles as the plant matures [PMID 16664479]. Recently, however, ABA-GE was postulated to be involved in the long-distance transport of ABA through the vascular system [PMID 11741037]. About this pathway: The glucosylation of ABA to form ABA-GE has been shown to be catalyzed by a number of glucosyltransferases from Adzuki bean and Arabidopsis thaliana [PMID 12114582]. These enzymes require UDP-glucose as substrate for the reaction. They tend to be able to use a variety of substrates such as indole-3-acetate or trans-cinnamate. The existence of a β-glucosidase able to catalyze the release of ABA from ABA-GE has been reported in crude extracts of barley leaves, more specifically in the intercellular washing fluid [PMID 10948220].
